MapMan bin: Protein homeostasis > ubiquitin-proteasome system > 26S proteasome > 20S core particle > beta-type components > component beta type-3
Species: Anthoceros agrestis
Database: MapMan bin assignment (PLAZA 5.0)
Identifier: 19.2.5.1.2.3
Parent bin: Protein homeostasis > ubiquitin-proteasome system > 26S proteasome > 20S core particle > beta-type components

Genes assigned to this bin (1):
- AagrBONN_evm.TU.Sc2ySwM_344.4983
